Organism: Arenibacter algicola SMS7, genome GCF_002234495.1 (Bacteroidota); 12 of 21 orthologous groups of one pathway present.

- SUI1, Translation initiation factor 1 (eIF-1/SUI1) (COG0023): AREALGSMS7_RS21850 (WP_093980056.1, 109 aa)
- TufA, Translation elongation factor EF-Tu, a GTPase (COG0050): AREALGSMS7_RS00075 (WP_031444833.1, 395 aa)
- Pth, Peptidyl-tRNA hydrolase (COG0193; EC 3.1.1.29): AREALGSMS7_RS09155 (WP_093980534.1, 209 aa)
- PrfA, Protein chain release factor RF1 (COG0216): AREALGSMS7_RS23650 (WP_093980319.1, 358 aa)
- Efp, Translation elongation factor P (EF-P)/translation initiation factor 5A (eIF-5A) (COG0231): AREALGSMS7_RS20925 (WP_031444160.1, 188 aa)
- Tsf, Translation elongation factor EF-Ts (COG0264): AREALGSMS7_RS10860 (WP_093978371.1, 274 aa)
- InfC, Translation initiation factor IF-3 (COG0290): AREALGSMS7_RS23985 (WP_072865644.1, 182 aa)
- InfA, Translation initiation factor IF-1 (COG0361): AREALGSMS7_RS01465 (WP_013549436.1, 71 aa)
- FusA, Translation elongation factor EF-G, a GTPase (COG0480): AREALGSMS7_RS01580 (WP_031445116.1, 710 aa)
- InfB, Translation initiation factor IF-2, a GTPase (COG0532): AREALGSMS7_RS11075 (WP_093978391.1, 935 aa)
- PrfB, Protein chain release factor PrfB (COG1186): AREALGSMS7_RS05970 (WP_093977637.1, 134 aa), AREALGSMS7_RS22155 (WP_157730958.1, 365 aa)
- PrfC, Peptide chain release factor RF-3 (COG4108): AREALGSMS7_RS00020 (WP_093976795.1, 529 aa)
Not found in this genome: SUI2 (COG1093), GCD2 (COG1184), eRF1 (COG1503), GCD7 (COG1601), TIF6 (COG1976), EFB1 (COG2092), SelB (COG3276), TEF1 (COG5256), GCD11 (COG5257)

Pathway or system: Translation factors.
